Organism: Vreelandella salicampi. Proteins placed by automatic annotation (unreviewed entries).

Sub-pathway: ADP-L-glycero-beta-D-manno-heptose from D-glycero-beta-D-manno-heptose 7-phosphate
Step 3 of 4: D-glycero-beta-D-manno-heptose 1-phosphate adenylyltransferase (EC 2.7.7.70); D-glycero-beta-D-manno-heptose-7-phosphate kinase (EC 2.7.1.167). Genes: hldE (HZS81_16440, A0A7Z0LNV1)
  D-glycero-beta-D-manno-heptose 1-phosphate + ATP + H(+) = ADP-D-glycero-beta-D-manno-heptose + diphosphate [RHEA:27465]
  D-glycero-beta-D-manno-heptose 7-phosphate + ATP = D-glycero-beta-D-manno-heptose 1,7-bisphosphate + ADP + H(+) [RHEA:27473]
Step 4 of 4: ADP-glyceromanno-heptose 6-epimerase (EC 5.1.3.20). Genes: rfaD (HZS81_16380, A0A7Z0RW61)
  ADP-D-glycero-beta-D-manno-heptose = ADP-L-glycero-beta-D-manno-heptose [RHEA:17577]

Pathway: ADP-L-glycero-beta-D-manno-heptose biosynthesis (nucleotide-sugar biosynthesis) in Vreelandella salicampi.
